# Homologous recombination - Chryseobacterium taihuense
KEGG pathway ctai03440
Organism: Chryseobacterium taihuense (Prokaryotes > Bacteria > Bacteroidota > Chryseobacterium)
Projected from a reference pathway through KEGG orthologs, so not all of it need apply to this organism.
Only part of this genome's gene assignments is listed here.
Class: Genetic Information Processing > Replication and repair

Genes
* pnp (NCTC12078_01351): Polyribonucleotide nucleotidyltransferase [K00962; EC 2.7.7.8]
* ruvC (NCTC12078_02734): Crossover junction endodeoxyribonuclease RuvC [K01159; EC 3.1.21.10]
* dnaC (NCTC12078_02618): Replicative DNA helicase [K02314; EC 5.6.2.3]
* dnaG_1 (NCTC12078_02302): DNA primase [K02316; EC 2.7.7.101]
* dnaG_2 (NCTC12078_02953): DNA primase [K02316; EC 2.7.7.101]
* polA (NCTC12078_01091): DNA polymerase I [K02335; EC 2.7.7.7]
* dnaE (NCTC12078_00017): DNA polymerase III subunit alpha [K02337; EC 2.7.7.7]
* dnaN (NCTC12078_00094): DNA polymerase III subunit beta [K02338; EC 2.7.7.7]
* NCTC12078_00471: DNA polymerase III subunit delta [K02340; EC 2.7.7.7]
* NCTC12078_01108: DNA polymerase III subunit delta' [K02341; EC 2.7.7.7]
* dinG_1 (NCTC12078_00953): Probable ATP-dependent helicase dinG homolog [K02342; EC 2.7.7.7]
* dnaQ (NCTC12078_01393): DNA polymerase III subunit epsilon [K02342; EC 2.7.7.7]
* dinG_2 (NCTC12078_02072): Probable ATP-dependent helicase dinG homolog [K02342; EC 2.7.7.7]
* dnaX (NCTC12078_00717): DNA polymerase III subunit tau [K02343; EC 2.7.7.7]
* ssb_1 (NCTC12078_00282): single-strand DNA-binding protein [K03111]
* ssb_2 (NCTC12078_01661): single-strand DNA-binding protein [K03111]
* ssb_3 (NCTC12078_03039): single-strand DNA-binding protein [K03111]
* topB_1 (NCTC12078_00940): DNA topoisomerase 3 [K03169; EC 5.6.2.1]
* topB_2 (NCTC12078_01723): DNA topoisomerase 3 [K03169; EC 5.6.2.1]
* topB_3 (NCTC12078_02217): DNA topoisomerase 3 [K03169; EC 5.6.2.1]
* sbcC (NCTC12078_01602): DNA repair protein SbcC/Rad50 [K03546]
* sbcD (NCTC12078_01603): DNA repair protein SbcD/Mre11 [K03547]
* ruvB (NCTC12078_02857): Holliday junction ATP-dependent DNA helicase RuvB [K03551; EC 5.6.2.4]
* recA (NCTC12078_03459): recombination protein RecA [K03553]
* NCTC12078_03202: DNA repair protein RecO [K03584]
* recF (NCTC12078_01237): DNA replication and repair protein RecF [K03629]
* recN (NCTC12078_02509): DNA repair protein RecN (Recombination protein N) [K03631]
* recQ_1 (NCTC12078_00220): ATP-dependent DNA helicase recQ [K03654; EC 5.6.2.4]
* recQ_2 (NCTC12078_03224): ATP-dependent DNA helicase recQ [K03654; EC 5.6.2.4]
* recG (NCTC12078_03210): ATP-dependent DNA helicase recG [K03655; EC 5.6.2.4]
* pcrA (NCTC12078_03340): ATP-dependent DNA helicase pcrA [K03657; EC 5.6.2.4]
* priA (NCTC12078_01077): Primosomal protein N' [K04066; EC 5.6.2.4]
* recR (NCTC12078_03333): recombination protein RecR [K06187]
* recJ (NCTC12078_01644): single-stranded-DNA-specific exonuclease [K07462; EC 3.1.-.-]
* NCTC12078_03121: conjugal transfer relaxase TraA [K15255; EC 5.6.2.3]
